AGORA2 Mageeibacillus indolicus UPII9 5: CoA synthesis
Organism: Mageeibacillus indolicus UPII9 5
8 reactions and 5 genes.
Reactions are grouped by the subsystem they have in other AGORA2 strains.

- apoprotein + CoA => acyl carrier protein + H+ + adenosine 3,5-bismonophosphate(4-) in the cytoplasm. acyl-carrier protein synthase (EC 2.7.8.7), encoded by HMPREF0868_RS07990.
- 2-Dehydropantoate + H+ + NADPH <=> NADP+ + (R)-Pantoate in the cytoplasm. 2 dehydropantoate 2 reductase (EC 1.1.1.169), encoded by HMPREF0868_RS06235.
- ATP + (R)-Pantothenate => D-4-Phosphopantothenate + ADP + H+ in the cytoplasm. Pantothenate Kinase (EC 2.7.1.33), no gene assigned.
- D-4-Phosphopantothenate + ATP + L-cysteine => N-((R)-4-Phosphopantothenoyl)-L-cysteine + AMP + H+ + Diphosphate in the cytoplasm. Phosphopantothenate-Cysteine Ligase (EC 6.3.2.-, 6.3.2.5), encoded by HMPREF0868_RS05110.
- N-((R)-4-Phosphopantothenoyl)-L-cysteine + H+ => CO2 + Pantetheine 4-phosphate in the cytoplasm. Phosphopantothenoylcysteine Decarboxylase (EC 4.1.1.36), encoded by HMPREF0868_RS05110 and HMPREF0868_RS05110.
- ATP + H+ + Pantetheine 4-phosphate => Dephospho-CoA + Diphosphate in the cytoplasm. Phosphopantetheine Adenylyltransferase (Ec 2.7.7.3), encoded by HMPREF0868_RS06480.
- ATP + Dephospho-CoA => ADP + CoA + H+ in the cytoplasm. Dephospho Coenzyme A Kinase (EC 2.7.1.24), encoded by HMPREF0868_RS04135.
- D-4-Phosphopantothenate + CTP + L-cysteine => N-((R)-4-Phosphopantothenoyl)-L-cysteine + CMP + H+ + Diphosphate in the cytoplasm. (R)-4-Phosphopantothenate:L-Cysteine Ligase Ec:6.3.2.5, encoded by HMPREF0868_RS05110.